Organism: Rattus norvegicus (translated from human by orthology)

Regulation collected from pathway and interaction resources:
Foxp3 regulates transcription of [this gene product] [HTRIdb; PMID 20554955]
Binding partners, no direction known: Aggf1 [HPRD, SPIKE; PMID 14961121, 16189514]

Target: Tnfsf12
Identifier: A0A0U5J4Y0